Organism: Levilactobacillus bambusae. Proteins placed by automatic annotation (unreviewed entries).

Member: N-acetylmuramic acid 6-phosphate etherase (EC 4.2.1.126). Genes: murQ (DCM90_00325, A0A2V1N3K6)
  N-acetyl-D-muramate 6-phosphate + H2O = N-acetyl-D-glucosamine 6-phosphate + (R)-lactate [RHEA:26410]

Pathway: N-acetylmuramate degradation (amino-sugar metabolism) in Levilactobacillus bambusae.
